Organism: Ruegeria meonggei. Proteins placed by automatic annotation (unreviewed entries).

Sub-pathway: 5-aminolevulinate from glycine
Step 1 of 1: 5-aminolevulinate synthase (EC 2.3.1.37). Genes: hemA_1 (RUM8411_00294, A0A1X6Y7Z6), hemA_2 (RUM8411_02565, A0A1X6ZK23)
  succinyl-CoA + glycine + H(+) = 5-aminolevulinate + CO2 + CoA [RHEA:12921]

Sub-pathway: coproporphyrinogen-III from 5-aminolevulinate
Step 1 of 4: porphobilinogen synthase (EC 4.2.1.24). Genes: hemB (RUM8411_00136, A0A1X6Y5T3)
  2 5-aminolevulinate = porphobilinogen + 2 H2O + H(+) [RHEA:24064]
Step 2 of 4: hydroxymethylbilane synthase (EC 2.5.1.61). Genes: hemC (RUM8411_02509, A0A1X6ZIF5)
  4 porphobilinogen + H2O = hydroxymethylbilane + 4 NH4(+) [RHEA:13185]
Step 4 of 4: uroporphyrinogen decarboxylase (EC 4.1.1.37). Genes: hemE (RUM8411_02508, A0A1X6ZIE8)
  uroporphyrinogen III + 4 H(+) = coproporphyrinogen III + 4 CO2 [RHEA:19865]

Sub-pathway: protoporphyrinogen-IX from coproporphyrinogen-III (AdoMet route)
Step 1 of 1: coproporphyrinogen dehydrogenase (EC 1.3.98.3). Genes: hemN_2 (RUM8411_02816, A0A1X6ZS21)
  coproporphyrinogen III + 2 S-adenosyl-L-methionine = protoporphyrinogen IX + 2 5'-deoxyadenosine + 2 L-methionine + 2 CO2 [RHEA:15425]

Sub-pathway: protoporphyrin-IX from protoporphyrinogen-IX
Step 1 of 1. Genes: RUM8411_01941 (A0A1X6Z755)
  protoporphyrinogen IX + 3 A = protoporphyrin IX + 3 AH2 [RHEA:62000]

Pathway: protoporphyrin-IX biosynthesis (porphyrin-containing compound metabolism) in Ruegeria meonggei.
